Prephenate biosynthesis in Aspergillus piperis CBS 112811

Class: Metabolic intermediate biosynthesis. Proteins placed by automatic annotation (unreviewed entries).

Sub-pathway: prephenate from chorismate
Step 1 of 1: chorismate mutase (EC 5.4.99.5). Genes: BO85DRAFT_375494 (A0A8G1R0G0)
  chorismate = prephenate [RHEA:13897]
